# Carbohydrate metabolism > sorbitol metabolism

Organism: Petunia axillaris
Source: MapMan bin assignment (PLAZA 5.0)

Carbohydrate metabolism > sorbitol metabolism > aldose 6-phosphate reductase (1):
Peaxi162Scf00016g00036

Carbohydrate metabolism > sorbitol metabolism > sorbitol dehydrogenase (2):
Peaxi162Scf00054g02114, Peaxi162Scf00895g00210

Identifier: 3.5
Parent bin: Carbohydrate metabolism
Child terms with annotated genes: Carbohydrate metabolism > sorbitol metabolism > aldose 6-phosphate reductase (1); Carbohydrate metabolism > sorbitol metabolism > sorbitol dehydrogenase (2)
